Organism: Mesotoga prima MesG1.Ag.4.2, genome GCF_000147715.2 (Thermotogota); 5 of 16 orthologous groups of one pathway present.

- SucD, Succinyl-CoA synthetase, alpha subunit (COG0074; EC 6.2.1.5): THEBA_RS06690 (WP_014730979.1, 510 aa)
  succinate + ATP + CoA = succinyl-CoA + ADP + phosphate
- TtdA, Fumarate hydratase class I, N-terminal domain (COG1951; EC 4.2.1.2): THEBA_RS06930 (WP_014731004.1, 272 aa)
  (S)-malate = fumarate + H2O
- FumA, Fumarate hydratase class I, C-terminal domain (COG1838; EC 4.2.1.2): THEBA_RS06935 (WP_014731005.1, 164 aa)
  (S)-malate = fumarate + H2O
- Mdh, Malate dehydrogenase (COG0039; EC 1.1.1.37): THEBA_RS06835 (WP_014730988.1, 315 aa)
  (S)-malate + NAD(+) = oxaloacetate + NADH + H(+)
- AllD, Malate dehydrogenase (COG2055; EC 1.1.1.37): THEBA_RS03100 (WP_006492233.1, 373 aa), THEBA_RS13380 (WP_014731971.1, 360 aa)
  (S)-malate + NAD(+) = oxaloacetate + NADH + H(+)
Not found in this genome: GltA (COG0372), AcnA (COG1048), AcnB (COG1049), Icd (COG0538), IcdM (COG2838), LeuB (COG0473), SucA (COG0567), SucC (COG0045), SdhA (COG1053), SdhB/FrdB (COG0479), FumC (COG0114)

Pathway or system: TCA cycle.
